D-glucarate degradation in Streptomyces luteogriseus

Class: Carbohydrate acid metabolism. Proteins placed by automatic annotation (unreviewed entries).

Sub-pathway: 2,5-dioxopentanoate from D-glucarate
Step 2 of 2: 5-dehydro-4-deoxyglucarate dehydratase (EC 4.2.1.41). Genes: BJ965_005198 (A0A7W7DRE0), BJ965_005952 (A0A7W7DU32), BJ965_006809 (A0A7W7GIX5)
  5-dehydro-4-deoxy-D-glucarate + H(+) = 2,5-dioxopentanoate + CO2 + H2O [RHEA:24608]
